L-ascorbate biosynthesis VII (plants, D-galacturonate pathway)

Organism: Eucalyptus grandis
Source: EgrandisCyc enzyme list, placed on PMN pathways by enzyme name (computationally predicted pathway/genome database)

Identifier: PWY-8143
Pathway class: Ascorbate Biosynthesis
Expected taxonomic range: Viridiplantae
References: PMID 18460785, 9620799, 12954627, 14976233, 14466265, 13363799, 10517845, 12524550, 20691085, 21984649

Summary (from the reference record of this pathway):
General Background L-ascorbate (ascorbic acid, vitamin C) is a reducing agent and antioxidant biosynthesized by plants, eukaryotic algae, some bacteria and many, but not all vertebrates.L-ascorbate is an essential vitamin in the diet of humans, non-human primates and certain other vertebrates that cannot biosynthesize it. These species rely on mechanisms for efficient uptake and recycling of this vitamin (see pathway ascorbate recycling (cytosolic)). A deficiency of vitamin C leads to the disorder scurvy. L-ascorbate is used in the pharmaceutical industry for the production of vitamin supplements, cosmetics and therapeutic preparations. It is also used in the food, beverage and animal feed industries. Reviewed in [PMID 16516325, 17222174]. In photosynthesizing plants and eukaryotic algae L-ascorbate has roles in metabolism, electron transport, the cell cycle and responses to pathogens and abiotic stress. When coupled with its redox system, the ascorbate/glutathione cycle, L-ascorbate can effectively regulate cellular hydrogen peroxide levels (see pathway ascorbate glutathione cycle) [PMID 18460785]. Interestingly, Cyanobacteriota do not possess any of the known enzymes for ascorbate biosynthesis, and minimize photo-oxidative stress using alternative mechanisms, such as peroxiredoxins, catalases and glutathione peroxidases, suggesting that the use of ascorbate evolved after the endosymbiotic acquisition of a cyanobacterial ancestor by a non-photosynthetic eukaryote [PMID 23109712, 25768426]. Ascorbate Biosynthesis in Plants Four different pathways for the biosynthesis of L-ascorbate have been described in plants. • The first plant pathway was suggested in 1998 by Wheeler et al [PMID 9620799]. The pathway starts from GDP-α-D-mannose and proceeds via the key intermediates L-galactopyranose and L-galactono-1,4-lactone (see L-ascorbate biosynthesis I (L-galactose pathway)). • A second pathway, known as the L-gulose pathway, also starts with GDP-α-D-mannose. However, that pathway proceeds via the key intermediates L-gulopyranose and L-gulono-1,4-lactone [PMID 12954627] (see L-ascorbate biosynthesis II (plants, L-gulose pathway)). • A third pathway was described from Fragaria x ananassa (strawberry). In that pathway L-ascorbate is formed from L-galactono-1,4-lactone, as in the first pathway. However, the pathway starts from D-galacturonate, and proceeds via L-galactonate [PMID 13363799, 12524550]. Tracer and feeding studies have also shown conversion of 6-O-methyl-β-D-galacturonate to L-ascorbate. (see L-ascorbate biosynthesis VII (plants, D-galacturonate pathway)). • A fourth pathway suggested that myo-inositol can also be channeled towards the production of L-ascorbate via EC 1.13.99.1, based on the effect of overexpressing the AT4G26260 gene. According to that proposal, D-glucuronate is reduced to L-gulonate, which is converted to L-ascorbate via L-gulono-1,4-lactone [PMID 14976233] (see L-ascorbate biosynthesis VI (plants, myo-inositol pathway)). About This Pathway Back in 1953 Isherwood et al described conversion of 6-O-methyl-β-D-galacturonate to L-ascorbate in Arabidopsis thaliana [PMID 13036892, 13126085]. Radiotracer [PMID 14466265] and biochemical evidence [PMID 13363799] suggested the enzymatic reduction of derivatives of D-galacturonate to L-galactonate by plant extracts. A 1999 study that looked at the biosynthesis of L-ascorbate in Arabidopsis thaliana by incubation with a range of potential biosynthetic precursors, analogs, and inhibitors confirmed that administration of 6-O-methyl-β-D-galacturonate to cultured cells substantially increases their L-ascorbate content [PMID 10517845]. Additional evidence for the existence of this pathway came with the demonstration that overexpression of EC 1.1.1.365, from Fragaria x ananassa (strawberry) in Arabidopsis thaliana plants results in increased levels of L-ascorbate [PMID 12524550]. This pathway utilizes sugars provided by the breakdown of cell walls to form L-ascorbate. The degradation of pectin releases 6-O-methyl-β-D-galacturonate, which is converted into D-galacturonate by methyl esterase. This is supported by the observation that the high L-ascorbate content found in tomato introgression lines IL124 compared with the parental M82 seems to be due to a higher expression of a pectinesterase and two polygalacturonases [PMID 20691085]. This pathway seems to be active mainly during fruit ripening in some species. In tomato, L-ascorbate synthesis in immature green fruit is enhanced only by the supply of L-galactose, whereas in red ripened fruits by feeding with either L-galactose and D-galacturonate [PMID 21984649].

Reactions in order:
1. D-galactopyranuronate <=> aldehydo-D-galacturonate (RXN-14753; spontaneous)
2. aldehydo-D-galacturonate + NADPH + H+ => L-galactonate + NADP+ (EC 1.1.1.365; RXN-11151)
   enzyme: D-galacturonate reductase, encoded by Eucgr.B02638, Eucgr.B02637
3. L-galactonate + H+ <=> L-galactono-1,4-lactone + H2O (EC 3.1.1; RXN-11152; location: cytosol, periplasm (sensu Gram-negative Bacteria))
   no enzyme is linked to this step in the database
4. 2 oxidized c-type cytochrome + L-galactono-1,4-lactone => L-ascorbate + 2 reduced c-type cytochrome + 3 H+ (EC 1.3.2.3; GALACTONOLACTONE-DEHYDROGENASE-RXN)
   enzyme: L-galactono-1,4-lactone dehydrogenase, encoded by Eucgr.A02267

Genes (3): Eucgr.B02638, Eucgr.B02637, Eucgr.A02267
